Organism: Mus musculus (translated from human by orthology)

Regulation collected from pathway and interaction resources:
Csnk2a1 (Casein kinase II subunit alpha) inhibits [this gene product] [SIGNOR; PMID 21149568]
Rock1 (Rho-associated protein kinase 1) activates [this gene product] [SIGNOR; PMID 23052206]

Target: Fhod3
Identifier: Q76LL6
Protein name: FH1/FH2 domain-containing protein 3